Organism: Ictidomys tridecemlineatus
Source: Rat Genome Database Pathway Ontology annotations
Evidence codes: ISO sequence orthology

Genes annotated directly (1):
- Slc6a4 (solute carrier family 6 member 4): ISO PMID:12220705

Further genes annotated to more specific terms (33):
Drd1 Kcnip2 Scn10a Slc6a3 Pcsk2 LOC101966280 Atp1b4 Grin3a Htr1a Chrna4 Atp1b2 Cacna2d2 Kcnd2 Adra1a LOC101961588 Atp1b1 Pomc Atp1a3 Atp1a1 Cacnb1 Cacna1a Grin1 Slc6a2 LOC101966570 Grin2a
Fxyd2 Maob Maoa Scn1b Oprm1 Chrnb2 Aox1 Atp1b3

Pathway: selective serotonin uptake inhibitor drug pathway
The pharmacokinetics and pharmacodynamics of selective serotonin uptake  inhibitor drugs.
Identifier: PW:0002115
Parent terms: is a antidepressant drug pathway
Child terms with annotated genes: fluoxetine drug pathway (31); escitalopram drug pathway (30); citalopram drug pathway (34)
